Protein ubiquitination in Phialophora macrospora

Class: Protein modification. Proteins placed by automatic annotation (unreviewed entries).

Other members. Genes: PV04_03198 (A0A0D2D0K5), PV04_00782 (A0A0D2D4V6), PV04_10114 (A0A0D2DLH4), PV04_09440 (A0A0D2DQS0), PV04_01821 (A0A0D2EH76), PV04_10272 (A0A0D2F682), PV04_08994 (A0A0D2F7S8), PV04_09699 (A0A0D2FD24), PV04_08302 (A0A0D2FDI9), PV04_08490 (A0A0D2FE09), PV04_06348 (A0A0D2FG97), PV04_03118 (A0A0D2FWN7), PV04_09651 (A0A0D2FXU2), PV04_07876 (A0A0D2G0J3), PV04_06406 (A0A0D2G540), PV04_02722 (A0A0D2GE86), PV04_01135 (A0A0D2GKR9)
